Ligand: LRRC26
Organism: Gallus gallus

Receptors in cell-cell communication lists:
- ITGAD: listed by ConnectomeDB2025; inferred from the human pair; PMID 14530377
- ITGB2: listed by ConnectomeDB2025; inferred from the human pair; PMID 14530377